Organism: Beta vulgaris subsp. vulgaris
Source: SugarbeetCyc enzyme list, placed on PMN pathways by enzyme name (computationally predicted pathway/genome database)

Reaction steps:
1. H+ + sulfate + ATP => adenosine 5'-phosphosulfate + diphosphate (EC 2.7.7.4)
   enzyme: sulfate adenylyltransferase, encoded by BV1_022200_ACRH, BV1_022240_QHAW, BV_009820_MREC, BV_036950_PRJI
2. adenosine 5'-phosphosulfate + 2 glutathione => 2 H+ + sulfite + AMP + glutathione disulfide (EC 1.8.4.9)
   no enzyme is linked to this step in the database
3. sulfite + 6 reduced ferredoxin [iron-sulfur] cluster + 8 H+ => hydrogen sulfide + 6 oxidized ferredoxin [iron-sulfur] cluster + 3 H2O (EC 1.8.7.1)
   enzyme: octaheme sulfite reductase, encoded by BV4_072790_OKUI

Genes (5): BV1_022200_ACRH, BV1_022240_QHAW, BV_009820_MREC, BV_036950_PRJI, BV4_072790_OKUI

This is the pathway assimilatory sulfate reduction II

Identifier: SULFMETII-PWY
Synonyms: sulfur metabolism; sulfur assimilation
Pathway class: Assimilatory Sulfate Reduction
Linked pathways: adenosine 5'-phosphosulfate -> sulfate activation for sulfonation; hydrogen sulfide -> L-cysteine biosynthesis I
Evidence in the reference record: computational

Summary (from the reference record of this pathway):
Plants serve as nutritional sulfur sources for animals. In higher plants, sulfur metabolism starts with sulfate which is acquired from soil by plant roots. The uptake of sulfate into roots and subsequent transport to leaves are mediated by sulfate transporter(s). Sulfate must be reduced before it can be incorporated into organic compounds. The reduction of sulfate to sulfide involves several intermediates. First, sulfur is activated to APS (adenosine 5'-phosphosulfate). Next, the activated form, APS, enters either the reductive sulfate assimilation pathway involving APS reductase and sulfite reductase, or the sulfation pathway involving APS kinase. The sulfation pathway is a minor pathway for sulfate assimilation. Its product PAPS is used as a sulfuryl donor in sulfotransferase reactions where a sulfate group is added to an oxygen moiety to form a sulfate ester bond. One example is the biosynthesis of glucosinolates. In the reductive assimilation pathway, sulfide is incorporated into cysteine, and later into methionine (L-methionine biosynthesis II (plants)), which are the two major sulfur-containing organic compounds in plants. Interesting points of the pathway enzymes: OAS thiol-lyase (OAS-TL) and serine acetyltransferase (SAT) can form an enzyme complex and the formation of the complex is thought to play an important role in enzyme regulation. In the complex form, SAT activity is high, whereas OAS-TL activity is low. When the complex dissociates, SAT becomes inactive and OAS-TL is more active. The formation of the complex is regulated by the concentration of OAS (O-acetylserine) and sulfide, where OAS triggers the dissociation of the complex and sulfide counteracts the effect of OAS. When sulfur supply is available, the enzyme complex forms and more OAS accumulate by active SAT. OAS is subsequently converted to cysteine by free, unbound OAS-TL which is in excess supply in the cell. When the plant is under deficient sulfur supply, OAS accumulates as a result. OAS triggers the dissociation of the complex and SAT becomes inactive to ensure no additional OAS is generated. Regulation of the pathway: In addition to the above mentioned enzyme regulation mechanism, sulfate assimilation is developmentally regulated. The highest activities of sulfate assimilation enzymes are found in growing tissues including young leaves and root tips where there is a high demand for cysteine and metionine for protein biosynthesis. The pathway is also regulated by supply of the reductants, glutathione for APS reductase and ferredoxin for sulfite reductase. In photosynthetic leaves, photosynthesis is the ultimate source of electrons. In leaves, the activity of sulfite reductase was shown directly linked to circadian phasing. Gene expression of sulfate assimilation enzymes is also found induced by sulfur deficiency conditions, exposure of plants to heavy metals, and oxidative stress. See more in reviews[PMID 16307301].
